Organism: Tripterygium wilfordii
Source: MapMan bin assignment (PLAZA 5.0)

Genes assigned to this bin (1):
- TWI18G0167

MapMan bin: Coenzyme metabolism > iron-sulfur cluster assembly machinery > mitochondrial ISC system > assembly phase > assembly factor (ISD11)
Identifier: 7.11.2.1.4
Parent bin: Coenzyme metabolism > iron-sulfur cluster assembly machinery > mitochondrial ISC system > assembly phase
